Sphingolipid metabolism - Metarhizium brunneum
KEGG pathway mbrn00600
Organism: Metarhizium brunneum (Eukaryotes > Fungi > Ascomycetes > Sordariomycetes)
Genes are placed on KEGG's reference pathway by orthology. The organism may not use every step.
Class: Metabolism > Lipid metabolism

## Sphingosine biosynthesis (module M00099, complete in this genome)
(1) Palmitoyl-CoA => 3-Dehydrosphinganine. Palmitoyl-CoA + L-Serine <=> 3-Dehydrosphinganine + CoA + CO2 (R01281, EC 2.3.1.50). Catalysed by serine palmitoyltransferase: lcb2 (26240072), lcb1 (26240128).
(2) 3-Dehydrosphinganine => Sphinganine. Sphinganine + NADP+ <=> 3-Dehydrosphinganine + NADPH + H+ (R02978, EC 1.1.1.102). Catalysed by 3-dehydrosphinganine reductase: gsl-3 (26238148), tsc10_0 (26246613), tsc10_1 (26246688).
(3) Sphinganine => Dihydroceramide. Acyl-CoA + Sphinganine <=> CoA + Dihydroceramide (R06517, EC 2.3.1.297). Catalysed by very-long-chain ceramide synthase: FUM18 (26244208), FUM17 (26244947).
(4) Dihydroceramide => N-Acylsphingosine. Dihydroceramide + 2 Ferrocytochrome b5 + Oxygen + 2 H+ <=> N-Acylsphingosine + 2 Ferricytochrome b5 + 2 H2O (R06519, EC 1.14.19.17). Catalysed by sphingolipid 4-desaturase/C4-monooxygenase: dsd1 (26241281).
(5) N-Acylsphingosine => Sphingosine. N-Acylsphingosine + H2O <=> Fatty acid + Sphingosine (R01494, EC 3.5.1.23). Catalysed by neutral ceramidase: CDase_0 (26239799), NCER3 (26241555), CDase_1 (26246208).

## Sphingosine degradation (module M00100, complete in this genome)
(1) Sphingosine => Sphingosine 1-phosphate. Sphingosine + ATP <=> Sphingosine 1-phosphate + ADP (R01926, EC 2.7.1.91). Catalysed by sphingosine kinase: LCB5 (26243221).
(2) Sphingosine 1-phosphate => Ethanolamine phosphate. Sphingosine 1-phosphate <=> Ethanolamine phosphate + Hexadecenal (R06516, EC 4.1.2.27). Catalysed by sphinganine-1-phosphate aldolase: DPL1 (26239053).

## Further reactions
  N-Acylsphingosine => Glucosylceramide. UDP-glucose + N-Acylsphingosine <=> UDP + Glucosylceramide (R01497, EC 2.4.1.80). Catalysed by ceramide glucosyltransferase: GCS1_1 (26244504).
  Dihydroceramide => Sphinganine. Dihydroceramide + H2O <=> Fatty acid + Sphinganine (R06518, EC 3.5.1.23). Catalysed by dihydroceramidase: YPC1 (26241344), Acer3_0 (26242825), Acer3_1 (26243789); neutral ceramidase: CDase_0, NCER3, CDase_1.
  Sphinganine => Sphinganine 1-phosphate. ATP + Sphinganine <=> ADP + Sphinganine 1-phosphate (R02976, EC 2.7.1.91). Catalysed by sphingosine kinase: LCB5.
  Sphinganine 1-phosphate => Ethanolamine phosphate. Sphinganine 1-phosphate <=> Ethanolamine phosphate + Hexadecanal (R02464, EC 4.1.2.27). Catalysed by sphinganine-1-phosphate aldolase: DPL1.
  Sphinganine 1-phosphate => Sphinganine. Sphinganine 1-phosphate + H2O <=> Sphinganine + Orthophosphate (R06520, EC 3.1.3.4, 3.1.3.-). Catalysed by dihydrosphingosine 1-phosphate phosphatase: DS1PP (26241953).
  Sphinganine => Phytosphingosine. Sphinganine + 2 Ferrocytochrome b5 + Oxygen + 2 H+ <=> Phytosphingosine + 2 Ferricytochrome b5 + H2O (R06525, EC 1.14.18.5). Catalysed by sphinganine C4-monooxygenase: SUR2 (26242704).
  Phytosphingosine => Phytoceramide. C26-CoA + Phytosphingosine <=> CoA + Phytoceramide (R06527, EC 2.3.1.297). Catalysed by very-long-chain ceramide synthase: FUM18, FUM17.
  Phytoceramide => Phytosphingosine. Phytoceramide + H2O <=> Fatty acid + Phytosphingosine (R06528, EC 3.5.1.23). Catalysed by neutral ceramidase: CDase_0, NCER3, CDase_1.
  Dihydroceramide => Phytoceramide. Dihydroceramide + 2 Ferrocytochrome b5 + Oxygen + 2 H+ <=> Phytoceramide + 2 Ferricytochrome b5 + H2O (R06526, EC 1.14.18.5). Catalysed by sphinganine C4-monooxygenase: SUR2.
  Sphingomyelin => N-Acylsphingosine. Sphingomyelin + H2O <=> N-Acylsphingosine + Choline phosphate (R02541, EC 3.1.4.12). Catalysed by sphingomyelin phosphodiesterase: Smpd1_0 (26238988), SMPD1 (26243722), Smpd1_1 (26244611); sphingomyelin phosphodiesterase 2: css1 (26240935).
  Sphingomyelin => Ceramide 1-phosphate. Sphingomyelin + H2O <=> Choline + Ceramide 1-phosphate (R02542, EC 3.1.4.41). Catalysed by sphingomyelin phosphodiesterase D: SMASE (26243344).
  Digalactosylceramide => Galactosylceramide. Digalactosylceramide + H2O <=> Galactosylceramide + D-Galactose (R04019, EC 3.2.1.22). Catalysed by alpha-galactosidase: G6M90_00g046780 (26242143), agl2 (26242275), agl3 (26243381), aglA (26246960).
  Lactosylceramide => Glucosylceramide. Lactosylceramide + H2O <=> Glucosylceramide + D-Galactose (R03355, EC 3.2.1.23). Catalysed by beta-galactosidase: LAC4 (26239529).
  Gangliotriaosylceramide-II3 sulfate => Lactosylceramide sulfate. Gangliotriaosylceramide-II3 sulfate + H2O <=> Lactosylceramide sulfate + N-Acetyl-D-galactosamine (R12963, EC 3.2.1.52). Catalysed by hexosaminidase: HEXB (26243640), HEX1 (26245781).
  GM4 => Galactosylceramide. Galactosylceramide + N-Acetylneuraminate <=> GM4 + H2O (R04018, EC 3.2.1.18). Catalysed by sialidase-1: SIA (26246491).
  Globoside => alpha-D-Galactosyl-(1->4)-beta-D-galactosyl-(1->4)-beta-D-glucosyl-(1<->1)-ceramide. alpha-D-Galactosyl-(1->4)-beta-D-galactosyl-(1->4)-beta-D-glucosyl-(1<->1)-ceramide + N-Acetyl-D-galactosamine <=> Globoside + H2O (R04184, EC 3.2.1.52). Catalysed by hexosaminidase: HEXB, HEX1.
  alpha-D-Galactosyl-(1->4)-beta-D-galactosyl-(1->4)-beta-D-glucosyl-(1<->1)-ceramide => Lactosylceramide. alpha-D-Galactosyl-(1->4)-beta-D-galactosyl-(1->4)-beta-D-glucosyl-(1<->1)-ceramide + H2O <=> D-Galactose + Lactosylceramide (R03618, EC 3.2.1.22). Catalysed by alpha-galactosidase: G6M90_00g046780, agl2, agl3, aglA.
  N-Acetyl-D-galactosaminyl-(N-acetylneuraminyl)-D-galactosyl-D-glucosylceramide => GM3. N-Acetyl-D-galactosaminyl-(N-acetylneuraminyl)-D-galactosyl-D-glucosylceramide + H2O <=> GM3 + N-Acetyl-D-galactosamine (R04586, EC 3.2.1.52). Catalysed by hexosaminidase: HEXB, HEX1.
  GM3 => Lactosylceramide. Lactosylceramide + N-Acetylneuraminate <=> GM3 + H2O (R03491, EC 3.2.1.18). Catalysed by sialidase-1: SIA.
  GA2 => Lactosylceramide. GA2 + H2O <=> Lactosylceramide + N-Acetyl-D-galactosamine (R03492, EC 3.2.1.52). Catalysed by hexosaminidase: HEXB, HEX1.

## Modules complete in this genome
  Sphingosine biosynthesis (M00099)
  Sphingosine degradation (M00100)
  Ceramide biosynthesis (M00094)
